Organism: Succinivibrio dextrinosolvens. Proteins placed by automatic annotation (unreviewed entries).

Sub-pathway: malonyl-CoA from acetyl-CoA
Step 1 of 1: biotin carboxylase (EC 6.3.4.14). Genes: SAMN04487865_1001212 (A0A662Z6G0)
  N(6)-biotinyl-L-lysyl-[protein] + hydrogencarbonate + ATP = N(6)-carboxybiotinyl-L-lysyl-[protein] + ADP + phosphate + H(+) [RHEA:13501]
Step 1 of 1: acetyl-CoA carboxytransferase (EC 2.1.3.15). Genes: accD (SAMN04487865_102512, A0A662ZD10), accA (SAMN04487865_104421, A0A662ZEF0)
  N(6)-carboxybiotinyl-L-lysyl-[protein] + acetyl-CoA = N(6)-biotinyl-L-lysyl-[protein] + malonyl-CoA [RHEA:54728]

Pathway: malonyl-CoA biosynthesis (lipid metabolism) in Succinivibrio dextrinosolvens.
